One subsystem of EMBL GEMs Frankia casuarinae CcI3, a genome-scale metabolic model of Frankia casuarinae CcI3: 106 reactions and 20 genes.
The model file names no subsystems; reactions are grouped by the subsystem or pathway that their identifiers have in BiGG, VMH, KEGG or MetaCyc, so a group may be only a fragment of its pathway.

reaction | equation | compartment | EC | gene rule | PMID
Acyl-(acyl carrier protein):phosphate acyltransferase (C12:0) | Dodecanoyl-ACP (n-C12:0ACP) + H+ + Phosphate -> Acyl carrier protein + Dodecanoly-phosphate (n-C12:0) | cytosol | - | WP_011437978.1 | -
Acyl-phosphate:glycerol-3-phosphate acyltransferase (C12:0) | Dodecanoly-phosphate (n-C12:0) + Glycerol 3-phosphate -> 1-dodecanoyl-sn-glycerol 3-phosphate + H+ + Phosphate | cytosol | - | - | -
1-tetradecanoyl-sn-glycerol 3-phosphate O-acyltransferase (n-C12:0) | 1-dodecanoyl-sn-glycerol 3-phosphate + Dodecanoyl-ACP (n-C12:0ACP) -> Acyl carrier protein + 1,2-didodecanoyl-sn-glycerol 3-phosphate | cytosol | 2.3.1.51 | WP_011434942.1 | -
CDP-diacylglycerol synthetase (n-C12:0) | CTP + H+ + 1,2-didodecanoyl-sn-glycerol 3-phosphate -> CDP-1,2-didodecanoylglycerol + Diphosphate | cytosol | 2.7.7.41 | WP_049760984.1 | -
Phosphatidylglycerol synthase (n-C12:0) | CDP-1,2-didodecanoylglycerol + Glycerol 3-phosphate -> CMP + H+ + Phosphatidylglycerophosphate (didodecanoyl, n-C12:0) | cytosol | 2.7.8.5 | - | -
Acylphosphatase (C12:0) | Dodecanoly-phosphate (n-C12:0) + H2O -> Dodecanoate (n-C12:0) + 2 H+ + Phosphate | cytosol | - | WP_035731396.1 | -
2-acyl-glycerophospho-ethanolamine acyltransferase (n-C12:0) | 2-Acyl-sn-glycero-3-phosphoethanolamine (n-C12:0) + ATP + Dodecanoate (n-C12:0) -> AMP + Phosphatidylethanolamine (didodecanoyl, n-C12:0) + Diphosphate | cytosol | - | WP_011436366.1 | -
2-acyl-glycerophospho-glycerol acyltransferase (n-C12:0) | 2-Acyl-sn-glycero-3-phosphoglycerol (n-C12:0) + ATP + Dodecanoate (n-C12:0) -> AMP + Phosphatidylglycerol (didodecanoyl, n-C12:0) + Diphosphate | cytosol | - | WP_011436366.1 | -
Acyl-(acyl carrier protein):phosphate acyltransferase (C14:0) | H+ + Myristoyl-ACP (n-C14:0ACP) + Phosphate -> Acyl carrier protein + Tetradecanoyl-phosphate (n-C14:0) | cytosol | - | WP_011437978.1 | -
Acylphosphatase (C14:0) | H2O + Tetradecanoyl-phosphate (n-C14:0) -> 2 H+ + Phosphate + Tetradecanoate (n-C14:0) | cytosol | - | WP_035731396.1 | -
2-acyl-glycerophospho-ethanolamine acyltransferase (n-C14:0) | 2-Acyl-sn-glycero-3-phosphoethanolamine (n-C14:0) + ATP + Tetradecanoate (n-C14:0) -> AMP + Phosphatidylethanolamine (ditetradecanoyl, n-C14:0) + Diphosphate | cytosol | - | WP_011436366.1 | -
2-acyl-glycerophospho-glycerol acyltransferase (n-C14:0) | 2-Acyl-sn-glycero-3-phosphoglycerol (n-C14:0) + ATP + Tetradecanoate (n-C14:0) -> AMP + Phosphatidylglycerol (ditetradecanoyl, n-C14:0) + Diphosphate | cytosol | - | WP_011436366.1 | -
Acyl-(acyl carrier protein):phosphate acyltransferase (C14:1) | H+ + Phosphate + Cis-tetradec-7-enoyl-[acyl-carrier protein] (n-C14:1) -> Acyl carrier protein + Tetradecanoyl-phosphate (n-C14:1) | cytosol | - | WP_011437978.1 | -
Acylphosphatase (C14:1) | H2O + Tetradecanoyl-phosphate (n-C14:1) -> 2 H+ + Phosphate + Tetradecenoate (n-C14:1) | cytosol | - | WP_035731396.1 | -
2-acyl-glycerophospho-ethanolamine acyltransferase (n-C14:1) | 2-Acyl-sn-glycero-3-phosphoethanolamine (n-C14:1) + ATP + Tetradecenoate (n-C14:1) -> AMP + Phosphatidylethanolamine (ditetradec-7-enoyl, n-C14:1) + Diphosphate | cytosol | - | WP_011436366.1 | -
2-acyl-glycerophospho-glycerol acyltransferase (n-C14:1) | 2-Acyl-sn-glycero-3-phosphoglycerol (n-C14:1) + ATP + Tetradecenoate (n-C14:1) -> AMP + Phosphatidylglycerol (ditetradec-7-enoyl, n-C14:1) + Diphosphate | cytosol | - | WP_011436366.1 | -
Acyl-(acyl carrier protein):phosphate acyltransferase (C16:0) | H+ + Palmitoyl-ACP (n-C16:0ACP) + Phosphate -> Acyl carrier protein + Hexadecanoyl-phosphate (n-C16:0) | cytosol | - | WP_011437978.1 | -
Acylphosphatase (C16:0) | H2O + Hexadecanoyl-phosphate (n-C16:0) -> 2 H+ + Hexadecanoate (n-C16:0) + Phosphate | cytosol | - | WP_035731396.1 | -
2-acyl-glycerophospho-ethanolamine acyltransferase (n-C16:0) | 2-Acyl-sn-glycero-3-phosphoethanolamine (n-C16:0) + ATP + Hexadecanoate (n-C16:0) -> AMP + Phosphatidylethanolamine (dihexadecanoyl, n-C16:0) + Diphosphate | cytosol | 2.3.1.40 | WP_011436366.1 | -
2-acyl-glycerophospho-glycerol acyltransferase (n-C16:0) | 2-Acyl-sn-glycero-3-phosphoglycerol (n-C16:0) + ATP + Hexadecanoate (n-C16:0) -> AMP + Phosphatidylglycerol (dihexadecanoyl, n-C16:0) + Diphosphate | cytosol | - | WP_011436366.1 | -
Acyl-(acyl carrier protein):phosphate acyltransferase (C16:1) | H+ + Cis-hexadec-9-enoyl-[acyl-carrier protein] (n-C16:1) + Phosphate -> Acyl carrier protein + Hexadecanoyl-phosphate (n-C16:1) | cytosol | - | WP_011437978.1 | -
Acyl-phosphate:glycerol-3-phosphate acyltransferase (C16:1) | Glycerol 3-phosphate + Hexadecanoyl-phosphate (n-C16:1) -> 1-hexadec-9-enoyl-sn-glycerol 3-phosphate + H+ + Phosphate | cytosol | - | - | -
1-hexadec-7-enoyl-sn-glycerol 3-phosphate O-acyltransferase (n-C16:1) | 1-hexadec-9-enoyl-sn-glycerol 3-phosphate + Cis-hexadec-9-enoyl-[acyl-carrier protein] (n-C16:1) -> Acyl carrier protein + 1,2-dihexadec-9-enoyl-sn-glycerol 3-phosphate | cytosol | 2.3.1.51 | WP_011434942.1 or WP_011435899.1 | -
CDP-diacylglycerol synthetase (n-C16:1) | CTP + H+ + 1,2-dihexadec-9-enoyl-sn-glycerol 3-phosphate -> CDP-1,2-dihexadec-9-enoylglycerol + Diphosphate | cytosol | 2.7.7.41 | WP_049760984.1 | -
Phosphatidylglycerol synthase (n-C16:1) | CDP-1,2-dihexadec-9-enoylglycerol + Glycerol 3-phosphate -> CMP + H+ + Phosphatidylglycerophosphate (dihexadec-9-enoyl, n-C16:1) | cytosol | 2.7.8.5 | - | -
Acylphosphatase (C16:1) | H2O + Hexadecanoyl-phosphate (n-C16:1) -> 2 H+ + Hexadecenoate (n-C16:1) + Phosphate | cytosol | - | WP_035731396.1 | -
2-acyl-glycerophospho-ethanolamine acyltransferase (n-C16:1) | 2-Acyl-sn-glycero-3-phosphoethanolamine (n-C16:1) + ATP + Hexadecenoate (n-C16:1) -> AMP + Phosphatidylethanolamine (dihexadec-9enoyl, n-C16:1) + Diphosphate | cytosol | - | WP_011436366.1 | -
2-acyl-glycerophospho-glycerol acyltransferase (n-C16:1) | 2-Acyl-sn-glycero-3-phosphoglycerol (n-C16:1) + ATP + Hexadecenoate (n-C16:1) -> AMP + Phosphatidylglycerol (dihexadec-9-enoyl, n-C16:1) + Diphosphate | cytosol | - | WP_011436366.1 | -
Acyl-(acyl carrier protein):phosphate acyltransferase (C18:0) | H+ + Octadecanoyl-ACP (n-C18:0ACP) + Phosphate -> Acyl carrier protein + Octadecanoyl-phosphate (n-C18:0) | cytosol | - | WP_011437978.1 | -
Acylphosphatase (C18:0) | H2O + Octadecanoyl-phosphate (n-C18:0) -> 2 H+ + Octadecanoate (n-C18:0) + Phosphate | cytosol | - | WP_035731396.1 | -
2-acyl-glycerophospho-ethanolamine acyltransferase (n-C18:0) | 2-Acyl-sn-glycero-3-phosphoethanolamine (n-C18:0) + ATP + Octadecanoate (n-C18:0) -> AMP + Phosphatidylethanolamine (dioctadecanoyl, n-C18:0) + Diphosphate | cytosol | 2.3.1.40 | WP_011436366.1 | -
2-acyl-glycerophospho-glycerol acyltransferase (n-C18:0) | 2-Acyl-sn-glycero-3-phosphoglycerol (n-C18:0) + ATP + Octadecanoate (n-C18:0) -> AMP + Phosphatidylglycerol (dioctadecanoyl, n-C18:0) + Diphosphate | cytosol | - | WP_011436366.1 | -
Acyl-(acyl carrier protein):phosphate acyltransferase (C18:1) | H+ + Cis-octadec-11-enoyl-[acyl-carrier protein] (n-C18:1) + Phosphate -> Acyl carrier protein + Octadecanoyl-phosphate (n-C18:1) | cytosol | - | WP_011437978.1 | -
Acyl-phosphate:glycerol-3-phosphate acyltransferase (C18:1) | Glycerol 3-phosphate + Octadecanoyl-phosphate (n-C18:1) -> 1-octadec-11-enoyl-sn-glycerol 3-phosphate + H+ + Phosphate | cytosol | - | - | -
1-octadec-7-enoyl-sn-glycerol 3-phosphate O-acyltransferase (n-C18:1) | 1-octadec-11-enoyl-sn-glycerol 3-phosphate + Cis-octadec-11-enoyl-[acyl-carrier protein] (n-C18:1) -> Acyl carrier protein + 1,2-dioctadec-11-enoyl-sn-glycerol 3-phosphate | cytosol | 2.3.1.51 | WP_011434942.1 or WP_011435899.1 | -
CDP-diacylglycerol synthetase (n-C18:1) | CTP + H+ + 1,2-dioctadec-11-enoyl-sn-glycerol 3-phosphate -> CDP-1,2-dioctadec-11-enoylglycerol + Diphosphate | cytosol | 2.7.7.41 | WP_049760984.1 | -
Phosphatidylglycerol synthase (n-C18:1) | CDP-1,2-dioctadec-11-enoylglycerol + Glycerol 3-phosphate -> CMP + H+ + Phosphatidylglycerophosphate (dioctadec-11-enoyl, n-C18:1) | cytosol | 2.7.8.5 | - | -
Acylphosphatase (C18:1) | H2O + Octadecanoyl-phosphate (n-C18:1) -> 2 H+ + Octadecenoate (n-C18:1) + Phosphate | cytosol | - | WP_035731396.1 | -
2-acyl-glycerophospho-ethanolamine acyltransferase (n-C18:1) | 2-Acyl-sn-glycero-3-phosphoethanolamine (n-C18:1) + ATP + Octadecenoate (n-C18:1) -> AMP + Phosphatidylethanolamine (dioctadec-11-enoyl, n-C18:1) + Diphosphate | cytosol | - | WP_011436366.1 | -
2-acyl-glycerophospho-glycerol acyltransferase (n-C18:1) | 2-Acyl-sn-glycero-3-phosphoglycerol (n-C18:1) + ATP + Octadecenoate (n-C18:1) -> AMP + Phosphatidylglycerol (dioctadec-11-enoyl, n-C18:1) + Diphosphate | cytosol | - | WP_011436366.1 | -
Diacylglycerol kinase (n-C12:0) | 1,2-Diacyl-sn-glycerol (didodecanoyl, n-C12:0) + ATP -> ADP + H+ + 1,2-didodecanoyl-sn-glycerol 3-phosphate | cytosol | - | WP_011438196.1 | -
Diacylglycerol kinase (n-C14:0) | 1,2-Diacyl-sn-glycerol (ditetradecanoyl, n-C14:0) + ATP -> ADP + H+ + 1,2-ditetradecanoyl-sn-glycerol 3-phosphate | cytosol | - | WP_011438196.1 | -
CDP-diacylglycerol synthetase (n-C14:0) | CTP + H+ + 1,2-ditetradecanoyl-sn-glycerol 3-phosphate -> CDP-1,2-ditetradecanoylglycerol + Diphosphate | cytosol | 2.7.7.41 | WP_049760984.1 | -
Phosphatidylglycerol synthase (n-C14:0) | CDP-1,2-ditetradecanoylglycerol + Glycerol 3-phosphate -> CMP + H+ + Phosphatidylglycerophosphate (ditetradecanoyl, n-C14:0) | cytosol | - | - | -
Diacylglycerol kinase (n-C14:1) | 1,2-Diacyl-sn-glycerol (ditetradec-7-enoyl, n-C14:1) + ATP -> ADP + H+ + 1,2-ditetradec-7-enoyl-sn-glycerol 3-phosphate | cytosol | - | WP_011438196.1 | -
Diacylglycerol kinase (n-C16:0) | 1,2-Diacyl-sn-glycerol (dihexadecanoyl, n-C16:0) + ATP -> ADP + H+ + 1,2-dihexadecanoyl-sn-glycerol 3-phosphate | cytosol | 2.7.1.107 | WP_011438196.1 | -
CDP-diacylglycerol synthetase (n-C16:0) | CTP + H+ + 1,2-dihexadecanoyl-sn-glycerol 3-phosphate -> CDP-1,2-dihexadecanoylglycerol + Diphosphate | cytosol | 2.7.7.41 | WP_011437954.1 or WP_049760984.1 | -
Phosphatidylglycerol synthase (n-C16:0) | CDP-1,2-dihexadecanoylglycerol + Glycerol 3-phosphate -> CMP + H+ + Phosphatidylglycerophosphate (dihexadecanoyl, n-C16:0) | cytosol | 2.7.8.5 | WP_011435904.1 or WP_011437915.1 | -
Phosphatidylserine syntase (n-C16:0) | CDP-1,2-dihexadecanoylglycerol + L-Serine -> CMP + H+ + Phosphatidylserine (dihexadecanoyl, n-C16:0) | cytosol | 2.7.8.8 | - | -
Phosphatidylserine decarboxylase (n-C16:0) | H+ + Phosphatidylserine (dihexadecanoyl, n-C16:0) -> CO2 + Phosphatidylethanolamine (dihexadecanoyl, n-C16:0) | cytosol | 4.1.1.65 | - | -
Diacylglycerol kinase (n-C16:1) | 1,2-Diacyl-sn-glycerol (dihexadec-9-enoyl, n-C16:1) + ATP -> ADP + H+ + 1,2-dihexadec-9-enoyl-sn-glycerol 3-phosphate | cytosol | - | WP_011438196.1 | -
Diacylglycerol kinase (n-C18:0) | 1,2-Diacyl-sn-glycerol (dioctadecanoyl, n-C18:0) + ATP -> ADP + H+ + 1,2-dioctadecanoyl-sn-glycerol 3-phosphate | cytosol | - | WP_011438196.1 | -
CDP-diacylglycerol synthetase (n-C18:0) | CTP + H+ + 1,2-dioctadecanoyl-sn-glycerol 3-phosphate -> CDP-1,2-dioctadecanoylglycerol + Diphosphate | cytosol | 2.7.7.41 | WP_049760984.1 | -
Phosphatidylserine syntase (n-C18:0) | CDP-1,2-dioctadecanoylglycerol + L-Serine -> CMP + H+ + Phosphatidylserine (dioctadecanoyl, n-C18:0) | cytosol | 2.7.8.8 | - | -
Phosphatidylserine decarboxylase (n-C18:0) | H+ + Phosphatidylserine (dioctadecanoyl, n-C18:0) -> CO2 + Phosphatidylethanolamine (dioctadecanoyl, n-C18:0) | cytosol | 4.1.1.65 | - | -
Diacylglycerol kinase (n-C18:1) | 1,2-Diacyl-sn-glycerol (dioctadec-11-enoyl, n-C18:1) + ATP -> ADP + H+ + 1,2-dioctadec-11-enoyl-sn-glycerol 3-phosphate | cytosol | - | WP_011438196.1 | -
Lysophospholipase L2 (2-acylglycerophosphotidate, n-C14:1) | 2-tetradec-7-enoyl-sn-glycerol 3-phosphate + H2O -> Glycerol 3-phosphate + 2 H+ + Tetradecenoate (n-C14:1) | cytosol | 3.1.1.5 | - | -
Glycerol-3-phosphate acyltransferase (C14:0) | Glycerol 3-phosphate + Myristoyl-ACP (n-C14:0ACP) -> 1-tetradecanoyl-sn-glycerol 3-phosphate + Acyl carrier protein | cytosol | 2.3.1.15 | - | -
1-tetradecanoyl-sn-glycerol 3-phosphate O-acyltransferase (n-C14:0) | 1-tetradecanoyl-sn-glycerol 3-phosphate + Myristoyl-ACP (n-C14:0ACP) -> Acyl carrier protein + 1,2-ditetradecanoyl-sn-glycerol 3-phosphate | cytosol | 2.3.1.51 | WP_011434942.1 | -
Glycerol-3-phosphate acyltransferase (C14:1) | Glycerol 3-phosphate + Cis-tetradec-7-enoyl-[acyl-carrier protein] (n-C14:1) -> 1-tetradec-7-enoyl-sn-glycerol 3-phosphate + Acyl carrier protein | cytosol | 2.3.1.15 | - | -
1-tetradec-7-enoyl-sn-glycerol 3-phosphate O-acyltransferase (n-C14:1) | 1-tetradec-7-enoyl-sn-glycerol 3-phosphate + Cis-tetradec-7-enoyl-[acyl-carrier protein] (n-C14:1) -> Acyl carrier protein + 1,2-ditetradec-7-enoyl-sn-glycerol 3-phosphate | cytosol | 2.3.1.51 | WP_011434942.1 | -
Glycerol-3-phosphate acyltransferase (C16:0) | Glycerol 3-phosphate + Palmitoyl-ACP (n-C16:0ACP) -> 1-hexadecanoyl-sn-glycerol 3-phosphate + Acyl carrier protein | cytosol | 2.3.1.15 | - | -
1-hexadecanoyl-sn-glycerol 3-phosphate O-acyltransferase (n-C16:0) | 1-hexadecanoyl-sn-glycerol 3-phosphate + Palmitoyl-ACP (n-C16:0ACP) -> Acyl carrier protein + 1,2-dihexadecanoyl-sn-glycerol 3-phosphate | cytosol | 2.3.1.51 | WP_011434942.1 or WP_011435899.1 or WP_023841330.1 or WP_035731772.1 | -
Glycerol-3-phosphate acyltransferase (C18:0) | Glycerol 3-phosphate + Octadecanoyl-ACP (n-C18:0ACP) -> 1-octadecanoyl-sn-glycerol 3-phosphate + Acyl carrier protein | cytosol | 2.3.1.15 | - | -
1-octadecanoyl-sn-glycerol 3-phosphate O-acyltransferase (n-C18:0) | 1-octadecanoyl-sn-glycerol 3-phosphate + Octadecanoyl-ACP (n-C18:0ACP) -> Acyl carrier protein + 1,2-dioctadecanoyl-sn-glycerol 3-phosphate | cytosol | 2.3.1.51 | WP_011434942.1 or WP_011435899.1 | -
Glycerol-3-phosphate dehydrogenase (NAD) | Glycerol 3-phosphate + NAD+ <-> Dihydroxyacetone phosphate + H+ + NADH | cytosol | 1.1.1.94 | WP_011435390.1 or WP_011435393.1 or WP_011436324.1 or WP_035941127.1 | -
Lysophospholipase L2 (2-acylglycerophosphoethanolamine, n-C16:0) | 2-Acyl-sn-glycero-3-phosphoethanolamine (n-C16:0) + H2O -> Sn-Glycero-3-phosphoethanolamine + H+ + Hexadecanoate (n-C16:0) | cytosol | 3.1.1.5 | WP_011436939.1 | -
Glycerophosphodiester phosphodiesterase (Glycerophosphoethanolamine) | Sn-Glycero-3-phosphoethanolamine + H2O -> Ethanolamine + Glycerol 3-phosphate + H+ | cytosol | 3.1.4.46 | WP_011436844.1 or WP_011438133.1 or WP_011438149.1 | -
Lysophospholipase L2 (2-acylglycerophosphoethanolamine, n-C18:0) | 2-Acyl-sn-glycero-3-phosphoethanolamine (n-C18:0) + H2O -> Sn-Glycero-3-phosphoethanolamine + H+ + Octadecanoate (n-C18:0) | cytosol | 3.1.1.5 | WP_011436939.1 | -
Lysophospholipase L2 (2-acylglycerophosphoglycerol, n-C16:1) | 2-Acyl-sn-glycero-3-phosphoglycerol (n-C16:1) + H2O -> Glycerophosphoglycerol + H+ + Hexadecenoate (n-C16:1) | cytosol | - | - | -
Glycerophosphodiester phosphodiesterase (Glycerophosphoglycerol) | Glycerophosphoglycerol + H2O -> Glycerol + Glycerol 3-phosphate + H+ | cytosol | 3.1.4.46 | - | -
Phosphatidate phosphatase (periplasmic, n-C12:0) | H2O + 1,2-didodecanoyl-sn-glycerol 3-phosphate -> 1,2-Diacyl-sn-glycerol (didodecanoyl, n-C12:0) + Phosphate | periplasm | - | - | -
Phosphatidate phosphatase (periplasmic, n-C14:0) | H2O + 1,2-ditetradecanoyl-sn-glycerol 3-phosphate -> 1,2-Diacyl-sn-glycerol (ditetradecanoyl, n-C14:0) + Phosphate | periplasm | - | - | -
Phosphatidate phosphatase (periplasmic, n-C14:1) | H2O + 1,2-ditetradec-7-enoyl-sn-glycerol 3-phosphate -> 1,2-Diacyl-sn-glycerol (ditetradec-7-enoyl, n-C14:1) + Phosphate | periplasm | - | - | -
Phosphatidate phosphatase (periplasmic, n-C16:1) | H2O + 1,2-dihexadec-9-enoyl-sn-glycerol 3-phosphate -> 1,2-Diacyl-sn-glycerol (dihexadec-9-enoyl, n-C16:1) + Phosphate | periplasm | - | - | -
Phosphatidate phosphatase (periplasmic, n-C18:0) | H2O + 1,2-dioctadecanoyl-sn-glycerol 3-phosphate -> 1,2-Diacyl-sn-glycerol (dioctadecanoyl, n-C18:0) + Phosphate | periplasm | - | - | -
Phosphatidate phosphatase (periplasmic, n-C18:1) | H2O + 1,2-dioctadec-11-enoyl-sn-glycerol 3-phosphate -> 1,2-Diacyl-sn-glycerol (dioctadec-11-enoyl, n-C18:1) + Phosphate | periplasm | - | - | -
Phosphatidylglycerol phosphate phosphatase (periplasm, n-C14:0) | H2O + Phosphatidylglycerophosphate (didodecanoyl, n-C12:0) -> Phosphatidylglycerol (didodecanoyl, n-C12:0) + Phosphate | periplasm | 3.1.3.27 | - | -
Phospholipase A1 (phosphatidylglycerol, n-C12:0) (periplasm) | H2O + Phosphatidylglycerol (didodecanoyl, n-C12:0) -> 2-Acyl-sn-glycero-3-phosphoglycerol (n-C12:0) + Dodecanoate (n-C12:0) + H+ | periplasm | - | - | -
Phospholipase A2 (phosphatidylglycerol, n-C12:0) (periplasm) | H2O + Phosphatidylglycerol (didodecanoyl, n-C12:0) -> 1-Acyl-sn-glycero-3-phosphoglycerol (n-C12:0) + Dodecanoate (n-C12:0) + H+ | periplasm | - | - | -
Lysophospholipase L1 (2-acylglycerophosphoglycerol, n-C12:0) (periplasm) | 1-Acyl-sn-glycero-3-phosphoglycerol (n-C12:0) + H2O -> Dodecanoate (n-C12:0) + Glycerophosphoglycerol + H+ | periplasm | - | - | -
Phosphatidylglycerol phosphate phosphatase (periplasm, n-C14:0) | H2O + Phosphatidylglycerophosphate (ditetradecanoyl, n-C14:0) -> Phosphatidylglycerol (ditetradecanoyl, n-C14:0) + Phosphate | periplasm | - | - | -
Phospholipase A1 (phosphatidylglycerol, n-C14:0) (periplasm) | H2O + Phosphatidylglycerol (ditetradecanoyl, n-C14:0) -> 2-Acyl-sn-glycero-3-phosphoglycerol (n-C14:0) + H+ + Tetradecanoate (n-C14:0) | periplasm | - | - | -
Phospholipase A2 (phosphatidylglycerol, n-C14:0) (periplasm) | H2O + Phosphatidylglycerol (ditetradecanoyl, n-C14:0) -> 1-Acyl-sn-glycero-3-phosphoglycerol (n-C14:0) + H+ + Tetradecanoate (n-C14:0) | periplasm | - | - | -
Lysophospholipase L1 (2-acylglycerophosphoglycerol, n-C14:0) (periplasm) | 1-Acyl-sn-glycero-3-phosphoglycerol (n-C14:0) + H2O -> Glycerophosphoglycerol + H+ + Tetradecanoate (n-C14:0) | periplasm | - | - | -
Phosphatidylglycerol phosphate phosphatase (periplasm, n-C16:0) | H2O + Phosphatidylglycerophosphate (dihexadecanoyl, n-C16:0) -> Phosphatidylglycerol (dihexadecanoyl, n-C16:0) + Phosphate | periplasm | 3.1.3.27 | - | -
Cardiolipin synthase (periplasmic, n-C16:0) | 2 Phosphatidylglycerol (dihexadecanoyl, n-C16:0) <-> Cardiolipin (tetrahexadecanoyl, n-C16:0) + Glycerol | periplasm | - | - | -
Cardiolipin hydrolase (periplasm, n-C16:0) | Cardiolipin (tetrahexadecanoyl, n-C16:0) + H2O -> H+ + 1,2-dihexadecanoyl-sn-glycerol 3-phosphate + Phosphatidylglycerol (dihexadecanoyl, n-C16:0) | periplasm | - | - | -
Phosphatidate phosphatase (periplasmic, n-C16:0) | H2O + 1,2-dihexadecanoyl-sn-glycerol 3-phosphate -> 1,2-Diacyl-sn-glycerol (dihexadecanoyl, n-C16:0) + Phosphate | periplasm | 3.1.3.4 | - | -
Phospholipase A1 (phosphatidylglycerol, n-C16:0) (periplasm) | H2O + Phosphatidylglycerol (dihexadecanoyl, n-C16:0) -> 2-Acyl-sn-glycero-3-phosphoglycerol (n-C16:0) + H+ + Hexadecanoate (n-C16:0) | periplasm | - | - | -
Phosphatidylglycerol phosphate phosphatase (periplasm, n-C16:1) | H2O + Phosphatidylglycerophosphate (dihexadec-9-enoyl, n-C16:1) -> Phosphatidylglycerol (dihexadec-9-enoyl, n-C16:1) + Phosphate | periplasm | 3.1.3.27 | - | -
Phospholipase A1 (phosphatidylglycerol, n-C16:1) (periplasm) | H2O + Phosphatidylglycerol (dihexadec-9-enoyl, n-C16:1) -> 2-Acyl-sn-glycero-3-phosphoglycerol (n-C16:1) + H+ + Hexadecenoate (n-C16:1) | periplasm | - | - | -
Phosphatidylglycerol phosphate phosphatase (periplasm, n-C18:1) | H2O + Phosphatidylglycerophosphate (dioctadec-11-enoyl, n-C18:1) -> Phosphatidylglycerol (dioctadec-11-enoyl, n-C18:1) + Phosphate | periplasm | 3.1.3.27 | - | -
Phospholipase A1 (phosphatidylglycerol, n-C18:1) (periplasm) | H2O + Phosphatidylglycerol (dioctadec-11-enoyl, n-C18:1) -> 2-Acyl-sn-glycero-3-phosphoglycerol (n-C18:1) + H+ + Octadecenoate (n-C18:1) | periplasm | - | - | -
Phospholipase A2 (phosphatidylglycerol, n-C18:1) (periplasm) | H2O + Phosphatidylglycerol (dioctadec-11-enoyl, n-C18:1) -> 1-Acyl-sn-glycero-3-phosphoglycerol (n-C18:1) + H+ + Octadecenoate (n-C18:1) | periplasm | - | - | -
Lysophospholipase L1 (2-acylglycerophosphoglycerol, n-C18:1) (periplasm) | 1-Acyl-sn-glycero-3-phosphoglycerol (n-C18:1) + H2O -> Glycerophosphoglycerol + H+ + Octadecenoate (n-C18:1) | periplasm | - | - | -
Phospholipase A1 (phosphatidate, n-C14:1) (periplasm) | H2O + 1,2-ditetradec-7-enoyl-sn-glycerol 3-phosphate -> 2-tetradec-7-enoyl-sn-glycerol 3-phosphate + Tetradecenoate (n-C14:1) | periplasm | 3.1.1.32 | - | -
Phospholipase A1 (phosphatidylethanolamine, n-C12:0) (periplasm) | H2O + Phosphatidylethanolamine (didodecanoyl, n-C12:0) -> 2-Acyl-sn-glycero-3-phosphoethanolamine (n-C12:0) + Dodecanoate (n-C12:0) + H+ | periplasm | - | - | -
Phospholipase A1 (phosphatidylethanolamine, n-C14:0) (periplasm) | H2O + Phosphatidylethanolamine (ditetradecanoyl, n-C14:0) -> 2-Acyl-sn-glycero-3-phosphoethanolamine (n-C14:0) + H+ + Tetradecanoate (n-C14:0) | periplasm | - | - | -
Phospholipase A1 (phosphatidylethanolamine, n-C14:1) (periplasm) | H2O + Phosphatidylethanolamine (ditetradec-7-enoyl, n-C14:1) -> 2-Acyl-sn-glycero-3-phosphoethanolamine (n-C14:1) + H+ + Tetradecenoate (n-C14:1) | periplasm | - | - | -
Phospholipase A1 (phosphatidylethanolamine, n-C16:0) (periplasm) | H2O + Phosphatidylethanolamine (dihexadecanoyl, n-C16:0) -> 2-Acyl-sn-glycero-3-phosphoethanolamine (n-C16:0) + H+ + Hexadecanoate (n-C16:0) | periplasm | 3.1.1.32 | - | -
Phospholipase A1 (phosphatidylethanolamine, n-C16:1) (periplasm) | H2O + Phosphatidylethanolamine (dihexadec-9enoyl, n-C16:1) -> 2-Acyl-sn-glycero-3-phosphoethanolamine (n-C16:1) + H+ + Hexadecenoate (n-C16:1) | periplasm | - | - | -
Phospholipase A1 (phosphatidylethanolamine, n-C18:0) (periplasm) | H2O + Phosphatidylethanolamine (dioctadecanoyl, n-C18:0) -> 2-Acyl-sn-glycero-3-phosphoethanolamine (n-C18:0) + H+ + Octadecanoate (n-C18:0) | periplasm | 3.1.1.32 | - | -
Phospholipase A1 (phosphatidylethanolamine, n-C18:1) (periplasm) | H2O + Phosphatidylethanolamine (dioctadec-11-enoyl, n-C18:1) -> 2-Acyl-sn-glycero-3-phosphoethanolamine (n-C18:1) + H+ + Octadecenoate (n-C18:1) | periplasm | - | - | -
Phospholipase A1 (phosphatidylglycerol, n-C14:1) (periplasm) | H2O + Phosphatidylglycerol (ditetradec-7-enoyl, n-C14:1) -> 2-Acyl-sn-glycero-3-phosphoglycerol (n-C14:1) + H+ + Tetradecenoate (n-C14:1) | periplasm | - | - | -
Phospholipase A1 (phosphatidylglycerol, n-C18:0) (periplasm) | H2O + Phosphatidylglycerol (dioctadecanoyl, n-C18:0) -> 2-Acyl-sn-glycero-3-phosphoglycerol (n-C18:0) + H+ + Octadecanoate (n-C18:0) | periplasm | - | - | -

Subsystem: Glycerophospholipid metabolism